Tetrahydrofolate biosynthesis in Plasmodium relictum

Class: Cofactor biosynthesis. Proteins placed by automatic annotation (unreviewed entries).

Sub-pathway: 7,8-dihydrofolate from 2-amino-4-hydroxy-6-hydroxymethyl-7,8-dihydropteridine diphosphate and 4-aminobenzoate
Step 1 of 2: dihydropteroate synthase (EC 2.5.1.15); 2-amino-4-hydroxy-6-hydroxymethyldihydropteridine diphosphokinase (EC 2.7.6.3). Genes: DHPS (PRELSG_1426800, A0A1J1HAN4)
  (7,8-dihydropterin-6-yl)methyl diphosphate + 4-aminobenzoate = 7,8-dihydropteroate + diphosphate [RHEA:19949]
  6-hydroxymethyl-7,8-dihydropterin + ATP = (7,8-dihydropterin-6-yl)methyl diphosphate + AMP + H(+) [RHEA:11412]

Sub-pathway: 5,6,7,8-tetrahydrofolate from 7,8-dihydrofolate
Step 1 of 1: dihydrofolate reductase (EC 1.5.1.3); thymidylate synthase (EC 2.1.1.45). Genes: DHFR-TS (PRELSG_0512500, A0A1J1H340)
  (6S)-5,6,7,8-tetrahydrofolate + NADP(+) = 7,8-dihydrofolate + NADPH + H(+) [RHEA:15009]
  dUMP + (6R)-5,10-methylene-5,6,7,8-tetrahydrofolate = 7,8-dihydrofolate + dTMP [RHEA:12104]
